A KEGG organism pathway
Organism: Elaeis guineensis (African oil palm) (Eukaryotes > Plants > Monocots > Palm family)
Projected from a reference pathway through KEGG orthologs, so not all of it need apply to this organism.

## Reactions
  1-Phosphatidyl-D-myo-inositol => 1-Phosphatidyl-1D-myo-inositol 4-phosphate. ATP + 1-Phosphatidyl-D-myo-inositol <=> ADP + 1-Phosphatidyl-1D-myo-inositol 4-phosphate (R03361, EC 2.7.1.67). Catalysed by phosphatidylinositol 4-kinase A: 105041076; phosphatidylinositol 4-kinase B: 105038500, 105051746.
  1-Phosphatidyl-1D-myo-inositol 4-phosphate => 1-Phosphatidyl-D-myo-inositol 4,5-bisphosphate. ATP + 1-Phosphatidyl-1D-myo-inositol 4-phosphate <=> ADP + 1-Phosphatidyl-D-myo-inositol 4,5-bisphosphate (R03469, EC 2.7.1.68). Catalysed by 1-phosphatidylinositol-4-phosphate 5-kinase: 105040758, 105041315, 105041334, 105045600, 105048244, 105048729, 105049118, 105057607, 105059076.
  1-Phosphatidyl-1D-myo-inositol 3-phosphate => 1-Phosphatidyl-D-myo-inositol. 1-Phosphatidyl-1D-myo-inositol 3-phosphate + H2O <=> 1-Phosphatidyl-D-myo-inositol + Orthophosphate (R03363, EC 3.1.3.67). Catalysed by phosphatidylinositol-3,4,5-trisphosphate 3-phosphatase and dual-specificity protein phosphatase PTEN: 105035125, 105045483, 105056003.
  1-Phosphatidyl-D-myo-inositol => 1-Phosphatidyl-1D-myo-inositol 3-phosphate. ATP + 1-Phosphatidyl-D-myo-inositol <=> ADP + 1-Phosphatidyl-1D-myo-inositol 3-phosphate (R03362, EC 2.7.1.137). Catalysed by phosphatidylinositol 3-kinase: 105056267, 105058744.
  1-Phosphatidyl-1D-myo-inositol 3-phosphate => 1-Phosphatidyl-1D-myo-inositol 3,5-bisphosphate. ATP + 1-Phosphatidyl-1D-myo-inositol 3-phosphate <=> ADP + 1-Phosphatidyl-1D-myo-inositol 3,5-bisphosphate (R05802, EC 2.7.1.150). Catalysed by 1-phosphatidylinositol-3-phosphate 5-kinase: 105035698, 105036241, 105036876, 105041983, 105051833, 105053208, 105056668, 105058586.
  1-Phosphatidyl-1D-myo-inositol 3,5-bisphosphate => 1-Phosphatidyl-1D-myo-inositol 5-phosphate. 1-Phosphatidyl-1D-myo-inositol 3,5-bisphosphate + H2O <=> 1-Phosphatidyl-1D-myo-inositol 5-phosphate + Orthophosphate (R10928, EC 3.1.3.95). Catalysed by myotubularin-related protein 1/2: 105038188.
  Phosphatidylinositol-3,4,5-trisphosphate => 1-Phosphatidyl-D-myo-inositol 4,5-bisphosphate. Phosphatidylinositol-3,4,5-trisphosphate + H2O <=> 1-Phosphatidyl-D-myo-inositol 4,5-bisphosphate + Orthophosphate (R04513, EC 3.1.3.67). Catalysed by phosphatidylinositol-3,4,5-trisphosphate 3-phosphatase and dual-specificity protein phosphatase PTEN: 105035125, 105045483, 105056003.
  1-Phosphatidyl-1D-myo-inositol 4-phosphate => 1-Phosphatidyl-D-myo-inositol. 1-Phosphatidyl-1D-myo-inositol 4-phosphate + H2O <=> 1-Phosphatidyl-D-myo-inositol + Orthophosphate (R11680, EC 3.1.3.-). Catalysed by phosphatidylinositol 4-phosphatase: 105042656, 105044593.
  1-Phosphatidyl-D-myo-inositol => 1-Phosphatidyl-1D-myo-inositol 5-phosphate. ATP + 1-Phosphatidyl-D-myo-inositol <=> ADP + 1-Phosphatidyl-1D-myo-inositol 5-phosphate (R10951, EC 2.7.1.150). Catalysed by 1-phosphatidylinositol-3-phosphate 5-kinase: 105035698, 105036241, 105036876, 105041983, 105051833, 105053208, 105056668, 105058586.

## Other genes on the map
  105044613: phosphoinositide phospholipase

This pathway is Phosphatidylinositol signaling system - Elaeis guineensis (African oil palm).
KEGG pathway egu04070
Class: Environmental Information Processing > Signal transduction
